Xylene degradation - Streptomyces platensis
KEGG pathway spla00622
Organism: Streptomyces platensis (Prokaryotes > Bacteria > Actinomycetota > Streptomyces)
Projected from a reference pathway through KEGG orthologs, so not all of it need apply to this organism.
Only part of this genome's gene assignments is listed here.
Class: Metabolism > Xenobiotics biodegradation and metabolism

Reactions
* 4-Methylbenzyl alcohol => p-Tolualdehyde. 4-Methylbenzyl alcohol + NAD+ <=> p-Tolualdehyde + NADH + H+ (R05282, EC 1.1.1.90). Catalysed by aryl-alcohol dehydrogenase: CP981_07680.
* 2-Methylbenzyl alcohol => 2-Methylbenzaldehyde. 2-Methylbenzyl alcohol + NAD+ <=> 2-Methylbenzaldehyde + NADH + H+ (R05348, EC 1.1.1.90). Catalysed by aryl-alcohol dehydrogenase: CP981_07680.
* 3-Methylbenzyl alcohol => 3-Methylbenzaldehyde. 3-Methylbenzyl alcohol + NAD+ <=> 3-Methylbenzaldehyde + NADH + H+ (R05347, EC 1.1.1.90). Catalysed by aryl-alcohol dehydrogenase: CP981_07680.
* 2-Hydroxy-2,4-pentadienoate => 4-Hydroxy-2-oxopentanoate. 2-Hydroxy-2,4-pentadienoate + H2O <=> 4-Hydroxy-2-oxopentanoate (R02601, EC 4.2.1.80). Catalysed by 2-keto-4-pentenoate hydratase: CP981_35155.
* 4-Hydroxy-2-oxopentanoate => Pyruvate + Acetaldehyde. Acetaldehyde + Pyruvate <=> 4-Hydroxy-2-oxopentanoate (R00750, EC 4.1.3.39). Catalysed by 4-hydroxy 2-oxovalerate aldolase: dmpG (CP981_35165).
* Acetaldehyde <=> Acetyl-CoA. Acetaldehyde + CoA + NAD+ <=> Acetyl-CoA + NADH + H+ (R00228, EC 1.2.1.10). Catalysed by acetaldehyde dehydrogenase: CP981_35160.
* 2-Hydroxy-5-methyl-cis,cis-muconate <=> 2-Oxo-5-methyl-cis-muconate (R05389, EC 5.3.2.6). Catalysed by 4-oxalocrotonate tautomerase: CP981_30615, CP981_32840.
* 2-Oxo-5-methyl-cis-muconate => 2-Hydroxy-cis-hex-2,4-dienoate. 2-Oxo-5-methyl-cis-muconate <=> 2-Hydroxy-cis-hex-2,4-dienoate + CO2 (R05374, EC 4.1.1.77). Catalysed by 2-oxo-3-hexenedioate decarboxylase: CP981_35170.
